MapMan bin: Nutrient uptake > metal homeostasis > iron > chelation-based strategy uptake > ferric cation-chelator transporter (YSL)
Species: Oropetium thomaeum
Database: MapMan bin assignment (PLAZA 5.0)
Identifier: 25.4.2.2.2
Parent bin: Nutrient uptake > metal homeostasis > iron > chelation-based strategy uptake

Genes assigned to this bin (21):
Ot_Chr1_g02828 Ot_Chr1_g02906 Ot_Chr1_g14153 Ot_Chr1_g14154 Ot_Chr1_gn31562 Ot_Chr3_g18766 Ot_Chr3_gn34738 Ot_Chr5_g14115 Ot_Chr5_gn36404 Ot_Chr5_gn36415 Ot_Chr6_g02058 Ot_Chr6_g08787 Ot_Chr6_g08790 Ot_Chr6_g12148 Ot_Chr6_g12149 Ot_Chr6_g12250 Ot_Chr6_g12251 Ot_Chr6_gn36709 Ot_Chr6_gn36918 Ot_Chr6_gn36938 Ot_Un108_gn39984
